Carbohydrate-active enzymes of one genome, by CAZy family (locus or protein name [GenBank protein]).
Glycoside Hydrolases (GH) in 25 proteins; GlycosylTransferases (GT) in 53 proteins; Polysaccharide Lyases (PL) in 2 proteins; Carbohydrate Esterases (CE) in 3 proteins; Carbohydrate-Binding Modules (CBM) in 7 proteins

GH3 (1): AAID08_21015 (NagZ) [XBA41156.1]
GH8 (1): AAID08_28295 (BcsZ) [XBA42538.1]
GH13 (3): AAID08_19230 (TreY) [XBA40817.1]; AAID08_19205 (TreS) [XBA40812.1]; AAID08_19200 [XBA40811.1]
GH23 (3): AAID08_22590 [XBA41455.1]; AAID08_02870 [XBA43187.1]; AAID08_27390 [XBA42366.1]
GH23+CBM50+CBM50 (1): AAID08_03595 [XBA43323.1]
GH31 (1): AAID08_04190 [XBA43431.1]
GH73 (1): AAID08_11635 (FlgJ) [XBA44840.1]
GH77 (1): AAID08_19225 (MalQ) [XBA40816.1]
GH102 (1): AAID08_01805 [XBA42982.1]
GH103 (3): AAID08_07335 (MltB) [XBA44032.1]; AAID08_07210 [XBA44008.1]; AAID08_18530 [XBA40683.1]
GH108 (1): AAID08_20515 [XBA41063.1]
GH148 (1): AAID08_28395 [XBA42558.1]
GHnc (3): AAID08_21555 [XBA41253.1]; AAID08_27035 [XBA42297.1]; AAID08_15505 (MltG) [XBA40113.1]
GT2 (12): AAID08_28310 (BcsA) [XBA42541.1]; AAID08_01710 [XBA42964.1]; AAID08_08775 [XBA44302.1]; AAID08_03665 [XBA45405.1]; AAID08_28385 [XBA42556.1]; AAID08_19755 [XBA40918.1]; AAID08_19060 [XBA40784.1]; AAID08_04840 [XBA43556.1]; AAID08_27860 [XBA42457.1]; AAID08_19740 [XBA40915.1]; AAID08_28390 [XBA42557.1]; AAID08_10055 (PgaC) [XBA44536.1]
GT4 (21): AAID08_25080 [XBA41924.1]; AAID08_27760 [XBA42438.1]; AAID08_13390 [XBA45178.1]; AAID08_27790 [XBA42444.1]; AAID08_20780 (fragment) [XBA41112.1]; AAID08_09320 [XBA44401.1]; AAID08_01240 [XBA42875.1]; AAID08_27725 [XBA42431.1]; AAID08_08780 [XBA44303.1]; AAID08_27740 [XBA42434.1]; AAID08_19765 [XBA40920.1]; AAID08_19750 [XBA40917.1]; AAID08_24500 [XBA41814.1]; AAID08_25065 [XBA41921.1]; AAID08_25070 [XBA41922.1]; AAID08_20775 (fragment) [XBA41111.1]; AAID08_25060 [XBA41920.1]; AAID08_27450 [XBA42378.1]; AAID08_08790 [XBA44305.1]; AAID08_08765 [XBA44300.1]; AAID08_27775 [XBA42441.1]
GT5 (1): AAID08_19195 (GlgA) [XBA40810.1]
GT9 (2): AAID08_08805 [XBA44308.1]; AAID08_27705 (WaaC) [XBA42427.1]
GT19 (1): AAID08_11960 (LpxB) [XBA44904.1]
GT26 (1): AAID08_28345 [XBA42548.1]
GT28 (1): AAID08_04055 (MurG) [XBA43405.1]
GT30 (1): AAID08_27700 [XBA42426.1]
GT41 (1): AAID08_11480 [XBA44809.1]
GT51 (4): AAID08_28055 [XBA42493.1]; AAID08_10035 [XBA44532.1]; AAID08_17960 (PbpC) [XBA40583.1]; AAID08_02930 (MtgA) [XBA43198.1]
GT73 (1): AAID08_08930 [XBA44326.1]
GT104 (1): AAID08_19500 (EarP) [XBA40870.1]
GT119 (2): AAID08_04050 (FtsW) [XBA43404.1]; AAID08_27100 (RodA) [XBA42310.1]
GT121 (1): AAID08_05465 [XBA45412.1]
GTnc (3): AAID08_19745 [XBA40916.1]; AAID08_05460 [XBA43674.1]; AAID08_28400 [XBA42559.1]
PL1 (1): AAID08_13420 [XBA45462.1]
PL5 (1): AAID08_25530 [XBA42011.1]
CE4 (1): AAID08_07020 (PuuE) [XBA43971.1]
CE4+GH153 (1): AAID08_10060 (PgaB) [XBA44537.1]
CE11 (1): AAID08_04085 (LpxC) [XBA43411.1]
CBM48+GH13 (3): AAID08_19215 (GlgX) [XBA40814.1]; AAID08_19220 (TreZ) [XBA40815.1]; AAID08_19210 (GlgB) [XBA40813.1]
CBM50 (3): AAID08_25650 (LysM) [XBA42034.1]; AAID08_12845 [XBA45073.1]; AAID08_23255 [XBA41573.1]

The entry described above is Achromobacter sp. EB05.